D-Alanine Metabolism (SMP0644008)

Organism: Bacteroides nordii CL02T12C05
Category: Metabolite Pathway / Metabolic
Propagated by homology from SMP0000791

Description:
L-Alanine is an essential component of both proteins and Peptidoglycan. Peptidoglycan also contain about three molecules of D-alanine for every L-alanine, comprising of only about 10% of the total alanine synthesized flowing into peptidoglycan. (More info can be found at L-alanine metabolism pathway: PW000788 or SMP0000810) In this pathway, D-amino acid dehydrogenase degrades D-alanine to form pyruvate, pyruvate then serving as a source of carbon for central metabolism. D-alanine can be formed by either biosynthetic alanine racemase or catabolic alanine racemase. D-alanine is required for forming cell wall peptidoglycan (murein). D-alanine is metabolized by ATP driven D-alanine ligase A and B resulting in D-alanyl-D-alanine. This product is incorporated into peptidoglycan biosynthesis.

Proteins:
D-alanine--D-alanine ligase; Pyruvate dehydrogenase

Genes in the diagram:
HMPREF1068_01162, HMPREF1068_02032, HMPREF1068_04176

Compounds and other labels in the diagram:
1,6-Anhydrous-N-Acetylmuramyl-tetrapeptide; 1,6-Anhydrous-N-Acetylmuramyl-tripeptide; Adenosine diphosphate; Adenosine triphosphate; Ammonium; an electron-transfer quinone; Aspartate; D-Alanine; D-Alanyl-D-alanine; electron-transfer quinol; L-Alanine;  L-Glutamate; Ornithine; Phosphate; Pyruvic acid; quinol; Quinone; Water